MapMan bin: RNA biosynthesis > RNA polymerase III-dependent transcription > TFIIIe transcription factor complex > component NRPC17/RPC31
Species: Lotus japonicus
Database: MapMan bin assignment (MapMan store resource 543)
Identifier: 15.4.5.3
Parent bin: RNA biosynthesis > RNA polymerase III-dependent transcription > TFIIIe transcription factor complex

Genes assigned to this bin (1):
- lotjagi5g1v0287100_lc
